Pathway: Ubiquinone and other terpenoid-quinone biosynthesis - Alloalcanivorax venustensis
KEGG pathway avj00130
Organism: Alloalcanivorax venustensis (Prokaryotes > Bacteria > other Gammaproteobacteria > Alloalcanivorax)
Derived from the reference map by orthology, which does not show that the pathway is active here.
Only part of this genome's gene assignments is listed here.
Class: Metabolism > Metabolism of cofactors and vitamins

Ubiquinone (UQ), also called coenzyme Q, and plastoquinone (PQ) are electron carriers in oxidative phosphorylation and photosynthesis, respectively. The quinoid nucleus of ubiquinone is derived from the shikimate pathway; 4-hydroxybenzoate is directly formed from chorismate in bacteria, while it can be formed from either chorismate or tyrosine in yeast. The following biosynthesis of terpenoid moiety involves reactions of prenylation, decarboxylation, and three hydroxylations alternating with three methylations. The order of these reactions are somewhat different between bacteria and yeast. Phylloquinone (vitamin K1), menaquinone (vitamin K2), and tocopherol (vitamin E) are fat-soluble vitamins. Phylloquinone is a compound present in all photosynthetic plants serving as a cofactor for photosystem I-mediated electron transport. Menaquinone is an obligatory component of the electron-transfer pathway in bacteria.

Reactions:
* 2-Polyprenyl-6-hydroxyphenol => 2-Polyprenyl-6-methoxyphenol. 2-Polyprenyl-6-hydroxyphenol + S-Adenosyl-L-methionine <=> 2-Polyprenyl-6-methoxyphenol + S-Adenosyl-L-homocysteine (R08769, EC 2.1.1.222). Catalysed by 2-polyprenyl-6-hydroxyphenyl methylase / 3-demethylubiquinone-9 3-methyltransferase: ubiG (ACMG4O_12670).
* 3-Demethylubiquinol => Ubiquinol. S-Adenosyl-L-methionine + 3-Demethylubiquinol <=> S-Adenosyl-L-homocysteine + Ubiquinol (R12657, EC 2.1.1.64). Catalysed by 2-polyprenyl-6-hydroxyphenyl methylase / 3-demethylubiquinone-9 3-methyltransferase: ubiG.
